Selenocysteinyl-tRNA(Sec) biosynthesis in Priestia veravalensis

Class: Aminoacyl-tRNA biosynthesis. Proteins placed by automatic annotation (unreviewed entries).

Sub-pathway: L-seryl-tRNA(Sec) from L-serine and tRNA(Sec)
Step 1 of 1: serine--tRNA ligase (EC 6.1.1.11). Genes: serS (AS180_18585, A0A0V8JHD5)
  tRNA(Ser) + L-serine + ATP = L-seryl-tRNA(Ser) + AMP + diphosphate + H(+) [RHEA:12292]
  tRNA(Sec) + L-serine + ATP = L-seryl-tRNA(Sec) + AMP + diphosphate + H(+) [RHEA:42580]
